1-deoxy-D-xylulose 5-phosphate biosynthesis in Falsibacillus pallidus

Class: Metabolic intermediate biosynthesis. Proteins placed by automatic annotation (unreviewed entries).

Sub-pathway: 1-deoxy-D-xylulose 5-phosphate from D-glyceraldehyde 3-phosphate and pyruvate
Step 1 of 1: 1-deoxy-D-xylulose-5-phosphate synthase (EC 2.2.1.7). Genes: dxs (DFR59_10945, A0A370GDA8)
  D-glyceraldehyde 3-phosphate + pyruvate + H(+) = 1-deoxy-D-xylulose 5-phosphate + CO2 [RHEA:12605]
